Cellular respiration > oxidative phosphorylation > cytochrome c reductase complex > component QCR6
Tripterygium wilfordii, MapMan bin assignment (PLAZA 5.0)

Identifier: 2.4.3.5
Parent bin: Cellular respiration > oxidative phosphorylation > cytochrome c reductase complex

Genes assigned to this bin (3):
- TWI23G0468
- TWI34G0745
- TWI14G0008
